Organism: Miscanthus sinensis
Source: MapMan bin assignment (PLAZA 5.0)

Genes assigned to this bin (20):
Misin16G053600, Misin12G105600, Misin10G064100, Misin07G465300, MisinT499500, Misin08G276000, Misin07G483900, Misin16G142400, Misin16G188400, Misin17G050300, Misin16G239800, Misin14G165000, Misin17G246100, Misin11G094400, Misin09G084300, Misin17G188300, Misin18G104200, Misin08G259900, Misin19G002700, Misin19G102800

MapMan bin: Protein homeostasis > proteolysis > serine-type peptidase activities > S1-class protease (Deg)
Identifier: 19.4.2.3
Parent bin: Protein homeostasis > proteolysis > serine-type peptidase activities
